Organism: Marinimicrobium koreense. Proteins placed by automatic annotation (unreviewed entries).

Sub-pathway: 2-amino-4-hydroxy-6-hydroxymethyl-7,8-dihydropteridine diphosphate from 7,8-dihydroneopterin triphosphate
Step 3 of 4: dihydroneopterin aldolase (EC 4.1.2.25); 7,8-dihydroneopterin epimerase (EC 5.1.99.8). Genes: EDC38_1632 (A0A3N1P0A0)
  7,8-dihydroneopterin = 6-hydroxymethyl-7,8-dihydropterin + glycolaldehyde [RHEA:10540]
  7,8-dihydroneopterin = 7,8-dihydromonapterin [RHEA:45328]

Sub-pathway: 7,8-dihydrofolate from 2-amino-4-hydroxy-6-hydroxymethyl-7,8-dihydropteridine diphosphate and 4-aminobenzoate
Step 1 of 2: dihydropteroate synthase (EC 2.5.1.15). Genes: EDC38_2591 (A0A3N1P0F9)
  (7,8-dihydropterin-6-yl)methyl diphosphate + 4-aminobenzoate = 7,8-dihydropteroate + diphosphate [RHEA:19949]
Step 2 of 2: tetrahydrofolate synthase (EC 6.3.2.17); dihydrofolate synthase (EC 6.3.2.12). Genes: EDC38_0966 (A0A3N1NVY5)
  (6S)-5,6,7,8-tetrahydrofolyl-(gamma-L-Glu)(n) + L-glutamate + ATP = (6S)-5,6,7,8-tetrahydrofolyl-(gamma-L-Glu)(n+1) + ADP + phosphate + H(+) [RHEA:10580]
  7,8-dihydropteroate + L-glutamate + ATP = 7,8-dihydrofolate + ADP + phosphate + H(+) [RHEA:23584]
  10-formyltetrahydrofolyl-(gamma-L-Glu)(n) + L-glutamate + ATP = 10-formyltetrahydrofolyl-(gamma-L-Glu)(n+1) + ADP + phosphate + H(+) [RHEA:51904]
  (6R)-5,10-methylenetetrahydrofolyl-(gamma-L-Glu)(n) + L-glutamate + ATP = (6R)-5,10-methylenetetrahydrofolyl-(gamma-L-Glu)(n+1) + ADP + phosphate + H(+) [RHEA:51912]

Sub-pathway: 5,6,7,8-tetrahydrofolate from 7,8-dihydrofolate
Step 1 of 1: dihydrofolate reductase (EC 1.5.1.3). Genes: EDC38_2007 (A0A3N1NYW2)
  (6S)-5,6,7,8-tetrahydrofolate + NADP(+) = 7,8-dihydrofolate + NADPH + H(+) [RHEA:15009]

Not placed at a step:
Other members. Genes: EDC38_1539 (A0A3N1P002), EDC38_1631 (A0A3N1P2Q5)

Pathway: tetrahydrofolate biosynthesis (cofactor biosynthesis) in Marinimicrobium koreense.
